# Cell wall organisation > lignin

Organism: Oryza alta
Source: MapMan bin assignment (PLAZA 5.0)

Cell wall organisation > lignin > monolignol biosynthesis (57):
- GWHGAZTO037089
- GWHGAZTO030305
- GWHGAZTO061669
- GWHGAZTO099110
- GWHGAZTO051385
- GWHGAZTO035528
- GWHGAZTO019475
- GWHGAZTO087503
- GWHGAZTO098397
- GWHGAZTO072995
- GWHGAZTO022682
- GWHGAZTO079993
- GWHGAZTO080341
- GWHGAZTO046787
- GWHGAZTO000087
- GWHGAZTO051975
- GWHGAZTO054521
- GWHGAZTO049161
- GWHGAZTO016903
- GWHGAZTO061587
- GWHGAZTO068643
- GWHGAZTO047367
- GWHGAZTO095307
- GWHGAZTO072831
- GWHGAZTO016839
- GWHGAZTO051974
- GWHGAZTO045839
- GWHGAZTO009362
- GWHGAZTO009268
- GWHGAZTO050056
- GWHGAZTO049165
- GWHGAZTO071392
- GWHGAZTO021750
- GWHGAZTO061586
- GWHGAZTO031849
- GWHGAZTO094214
- GWHGAZTO084440
- GWHGAZTO095790
- GWHGAZTO098396
- GWHGAZTO095788
- GWHGAZTO094035
- GWHGAZTO023759
- GWHGAZTO068831
- GWHGAZTO096587
- GWHGAZTO049163
- GWHGAZTO009269
- GWHGAZTO021353
- GWHGAZTO031850
- GWHGAZTO048715
- GWHGAZTO072990
- GWHGAZTO072828
- GWHGAZTO073949
- GWHGAZTO085951
- GWHGAZTO019724
- GWHGAZTO021381
- GWHGAZTO052720
- GWHGAZTO001056

Cell wall organisation > lignin > monolignol conjugation and polymerization (24):
- GWHGAZTO001748
- GWHGAZTO002127
- GWHGAZTO003261
- GWHGAZTO005912
- GWHGAZTO005913
- GWHGAZTO023315
- GWHGAZTO029586
- GWHGAZTO032640
- GWHGAZTO033721
- GWHGAZTO035196
- GWHGAZTO035200
- GWHGAZTO035202
- GWHGAZTO040230
- GWHGAZTO040232
- GWHGAZTO054311
- GWHGAZTO054312
- GWHGAZTO054578
- GWHGAZTO055624
- GWHGAZTO058231
- GWHGAZTO065236
- GWHGAZTO079260
- GWHGAZTO081687
- GWHGAZTO084124
- GWHGAZTO084126

Cell wall organisation > lignin > monolignol glycosylation and deglycosylation (5):
- GWHGAZTO030456
- GWHGAZTO030457
- GWHGAZTO080128
- GWHGAZTO080129
- GWHGAZTO080130

Identifier: 21.6
Parent bin: Cell wall organisation
Child terms with annotated genes: Cell wall organisation > lignin > monolignol biosynthesis (57); Cell wall organisation > lignin > monolignol conjugation and polymerization (24); Cell wall organisation > lignin > monolignol glycosylation and deglycosylation (5)
